N(7)-methylguanine-tRNA biosynthesis in Zopfia rhizophila CBS 207.26

Class: tRNA modification. Proteins placed by automatic annotation (unreviewed entries).

Member: tRNA (guanine(46)-N(7))-methyltransferase (EC 2.1.1.33). Genes: TRM8 (K469DRAFT_625218, A0A6A6EI19)
  guanosine(46) in tRNA + S-adenosyl-L-methionine = N(7)-methylguanosine(46) in tRNA + S-adenosyl-L-homocysteine [RHEA:42708]
Other members. Genes: K469DRAFT_570712 (A0A6A6E9K0)
